Tetrahydrofolate interconversion in Bifidobacterium felsineum

Class: One-carbon metabolism. Proteins placed by automatic annotation (unreviewed entries).

Member: glycine hydroxymethyltransferase (EC 2.1.2.1). Genes: glyA (CSQ86_09325, A0A2M9HI14)
  (6R)-5,10-methylene-5,6,7,8-tetrahydrofolate + glycine + H2O = (6S)-5,6,7,8-tetrahydrofolate + L-serine [RHEA:15481]
Member: methylenetetrahydrofolate reductase (NADH) (EC 1.5.1.54); methylenetetrahydrofolate reductase [NAD(P)H] (EC 1.5.1.20). Genes: metF (CSQ86_05245, A0A2M9HKF7)
  (6S)-5-methyl-5,6,7,8-tetrahydrofolate + NAD(+) = (6R)-5,10-methylene-5,6,7,8-tetrahydrofolate + NADH + H(+) [RHEA:19821]
Member: methylenetetrahydrofolate dehydrogenase (NADP(+)) (EC 1.5.1.5); methenyltetrahydrofolate cyclohydrolase (EC 3.5.4.9). Genes: folD (CSQ86_06245, A0A2M9HKY0)
  (6R)-5,10-methylene-5,6,7,8-tetrahydrofolate + NADP(+) = (6R)-5,10-methenyltetrahydrofolate + NADPH [RHEA:22812]
  (6R)-5,10-methenyltetrahydrofolate + H2O = (6R)-10-formyltetrahydrofolate + H(+) [RHEA:23700]
Other members. Genes: CSQ86_00965 (A0A2M9HLJ2)
